Cationic antimicrobial peptide (CAMP) resistance - Hydrogenobacter thermophilus
KEGG pathway hth01503
Organism: Hydrogenobacter thermophilus (Prokaryotes > Bacteria > Aquificota > Hydrogenobacter)
The steps and any description are KEGG's general ones. This genome's genes are matched to them by orthology.
Class: Human Diseases > Drug resistance: antimicrobial

Interactions and regulation (reference wiring, genes placed by orthology):
  Key: -> activation, -| inhibition, => induced expression, =| repressed expression, --- binding, -+- dissociation, ..> indirect effect, -/- lost interaction, ... state change.
  HTH_0032 [acrA]/HTH_1727 [acrA] --- HTH_0033 [acrB]/HTH_1726 [acrB]
  the complex of HTH_0032 [acrA]/HTH_1727 [acrA] + HTH_0033 [acrB]/HTH_1726 [acrB] --- HTH_0029 [tolC]/HTH_0031 [tolC]/HTH_1728 [tolC]
  lpxA -> KDO2-lipid A

Genes:
  amiC (HTH_1268): N-acetylmuramoyl-L-alanine amidase [K01448; EC 3.5.1.28]
  htrA (HTH_1857): periplasmic serine protease [K04771; EC 3.4.21.107]
  HTH_0032: efflux transporter [K03585]
  HTH_1727: acriflavin resistance protein [K03585]
  HTH_0033: cation/multidrug efflux pump [K18138]
  HTH_1726: acriflavin resistance protein [K18138]
  HTH_0029: outer membrane efflux protein [K12340]
  HTH_0031: outer membrane efflux protein [K12340]
  HTH_1728: outer membrane efflux protein [K12340]
  lpxA (HTH_1910): acyl-[acyl-carrier-protein]-UDP-N-acetylglucosamine acyltransferase [K00677; EC 2.3.1.129]
